KRT80
Organism: Homo sapiens
Evidence: text mining, prediction, high-throughput screens or automatic expansion of pathway diagrams; not curated as such by hand
Identifier: Q6KB66
Protein name: Keratin, type II cytoskeletal 80

Text-mined or predicted regulation:
Transcription factors without a cited paper, each regulates transcription of KRT80: CTCF [ENCODE-distal, PAZAR, DoRothEA confidence D]; EBF1, MEF2A, MEF2C, NFKB1, RAD21, SMC3, SPI1, TCF12, YY1, ZNF143 [ENCODE-distal]; EGR1, EPAS1, FOXA1, FOXP1, GATA3, STAT1 [PAZAR, DoRothEA confidence D]; ESR1, GATA2 [ENCODE-proximal, PAZAR, DoRothEA confidence D]; JUN, JUND, NR3C1 [ENCODE-proximal]; MBD3, SOX9 [ReMap, DoRothEA confidence D]; TFAP2C [ARACNe-GTEx, PAZAR, DoRothEA confidence D]; TP53 [PAZAR, ReMap, DoRothEA confidence B]